Pyridoxal 5'-phosphate salvage in Klenkia taihuensis

Class: Cofactor metabolism. Proteins placed by automatic annotation (unreviewed entries).

Sub-pathway: pyridoxal 5'-phosphate from pyridoxal
Step 1 of 1: pyridoxal kinase (EC 2.7.1.35). Genes: pdxY (SAMN05661030_2861, A0A1I1QMG6)
  pyridoxal + ATP = pyridoxal 5'-phosphate + ADP + H(+) [RHEA:10224]

Sub-pathway: pyridoxal 5'-phosphate from pyridoxine 5'-phosphate
Step 1 of 1: pyridoxal 5'-phosphate synthase (EC 1.4.3.5). Genes: pdxH (SAMN05661030_1862, A0A1I1MW41)
  pyridoxine 5'-phosphate + O2 = pyridoxal 5'-phosphate + H2O2 [RHEA:15149]
  pyridoxamine 5'-phosphate + O2 + H2O = pyridoxal 5'-phosphate + H2O2 + NH4(+) [RHEA:15817]
